Tyrosine, Tryptophan, and Phenylalanine Metabolism in Ureaplasma diversum NCTC 246
Subsystem of EMBL GEMs Ureaplasma diversum NCTC 246, a genome-scale metabolic model of Ureaplasma diversum NCTC 246. It holds 4 reactions and 1 gene.
The model file names no subsystems; reactions are grouped by the subsystem or pathway that their identifiers have in BiGG, VMH, KEGG or MetaCyc, so a group may be only a fragment of its pathway.

- D-Erythrose 4-phosphate + H2O + Phosphoenolpyruvate -> 2-Dehydro-3-deoxy-D-arabino-heptonate 7-phosphate + Phosphate in the cytosol. 3-deoxy-D-arabino-heptulosonate 7-phosphate synthetase (EC 2.5.1.54), no gene assigned.
- 2-Dehydro-3-deoxy-D-arabino-heptonate 7-phosphate -> 3-Dehydroquinate + Phosphate in the cytosol. 3-dehydroquinate synthase (EC 4.2.3.4), no gene assigned.
- 3-Dehydroquinate -> 3-Dehydroshikimate + H2O in the cytosol. 3-dehydroquinate dehydratase, irreversible (EC 4.2.1.10), encoded by WP_038103456.1.
- 3-Dehydroshikimate + H+ + NADPH <-> NADP+ + Shikimate in the cytosol. Shikimate dehydrogenase (EC 1.1.1.282), no gene assigned.